Aromatic Compounds Degradation, Toluene Pathway in Dasania marina DSM 21967
Subsystem of EMBL GEMs Dasania marina DSM 21967, a genome-scale metabolic model of Dasania marina DSM 21967. It holds 17 reactions and 7 genes.
The model file names no subsystems; reactions are grouped by the subsystem or pathway that their identifiers have in BiGG, VMH, KEGG or MetaCyc, so a group may be only a fragment of its pathway.

reaction | equation | compartment | EC | gene rule | PMID
CAT23DOX: Catechol 2 3 dioxygenase | O2 + Catechol => 2-Hydroxymuconate semialdehyde | cytosol | 1.13.11.2 | WP_026244459.1 | -
HMSD: 2 Hydroxymuconate semialdehyde | H2O + NAD+ + 2-Hydroxymuconate semialdehyde => 3 H+ + NADH + 2-Hydroxymuconate | cytosol | 1.2.1.85 | WP_019529170.1 | -
4OT: 4 oxalocrotonate tautomerase | 2-Hydroxymuconate <=> 4-oxalocrotonate | cytosol | 5.3.2.6 | WP_019529176.1 | -
4OD: 4 oxalocrotonate decarboxylase | H+ + 4-oxalocrotonate => CO2 + 2-Oxopent-4-enoate | cytosol | - | WP_019529686.1 | -
HMSH: 2 hydroxymuconic semi aldehyde | H2O + 2-Hydroxymuconate semialdehyde => Formate + 2 H+ + 2-Oxopent-4-enoate | cytosol | 3.7.1.9 | WP_019529171.1 | -
PXMO: Toluene monooxygenase  pWW0 | H+ + NADH + O2 + P-methyltoluene => H2O + NAD+ + 4-methylbenzyl alcohol | cytosol | 1.14.13.- | - | -
4MBZALDH: Benzyl alcohol dehydrogenase | NAD+ + 4-methylbenzyl alcohol => H+ + NADH + P-methylbenzaldehyde | cytosol | 1.1.1.90 | - | -
4MBZDH: Benzaldehyde dehydrogenase | H2O + NAD+ + P-methylbenzaldehyde => 2 H+ + NADH + P-toluate | cytosol | 1.2.1.28, 1.2.1.3, 1.2.1.7 | - | -
PTOLDOX: Benzoate 1 2 dioxygenase | H+ + NADH + O2 + P-toluate => NAD+ + Cis-1,2-Dihydroxy-4-methylcyclohexa-3,5-diene-1-carboxylate | cytosol | 1.14.12.- | - | -
DH4MCHCDH: 1 2 dihydrodihydroxybenzoate dehydrogenase | NAD+ + Cis-1,2-Dihydroxy-4-methylcyclohexa-3,5-diene-1-carboxylate => CO2 + NADH + 4-Methylcatechol | cytosol | 1.3.1.67 | - | -
4MCAT23DOX: Catechol 2 3 dioxygenase | O2 + 4-Methylcatechol => H+ + 2-Hydroxy-5-methyl-cis,cis-muconic semialdehyde | cytosol | 1.13.11.2 | WP_026244459.1 | -
HMSD2: 2 Hydroxymuconate semialdehyde | H2O + NAD+ + 2-Hydroxy-5-methyl-cis,cis-muconic semialdehyde => 2 H+ + NADH + 2-Hydroxy-5-methyl-cis,cis-muconate | cytosol | 1.2.1.85 | WP_019529170.1 | -
4OT2: 4 oxalocrotonate tautomerase  pXylene | 2-Hydroxy-5-methyl-cis,cis-muconate <=> 2-oxo-5-methyl-cis-muconate | cytosol | 5.3.2.6 | WP_019529176.1 | -
4OD2: 4 oxalocrotonate decarboxylase p xylene | H+ + 2-oxo-5-methyl-cis-muconate => CO2 + 2-Hydroxy-cis-hex-2,4-dienoate | cytosol | 4.1.1.77 | WP_019529686.1 | -
OP4ENH2: 2 oxopent 4 enoate hydratase p xylene | H2O + 2-Hydroxy-cis-hex-2,4-dienoate => 4-Hydroxy-2-oxohexanoic acid | cytosol | 4.2.1.132 | WP_019529172.1 | -
HOPNTAL2: 4-hydroxy-2-oxopentanoate aldolase(p-xylene) | 4-Hydroxy-2-oxohexanoic acid => Propanal + Pyruvate | cytosol | 4.1.3.43 | WP_019529174.1 | -
HMSH2: 2 hydroxymuconic semi aldehyde  p xylene | H2O + 2-Hydroxy-5-methyl-cis,cis-muconic semialdehyde => Formate + H+ + 2-Hydroxy-cis-hex-2,4-dienoate | cytosol | 3.7.1.9 | WP_019529171.1 | -

Genes: WP_026244459.1, WP_019529686.1, WP_019529176.1, WP_019529170.1, WP_019529171.1, WP_019529174.1, WP_019529172.1